A KEGG organism pathway
Organism: Corynebacterium phocae (Prokaryotes > Bacteria > Actinomycetota > Corynebacterium)
The steps and any description are KEGG's general ones. This genome's genes are matched to them by orthology.

Reactions
- L-Selenocysteine => L-Alanine + Hydrogen selenide. L-Selenocysteine + Reduced acceptor <=> Hydrogen selenide + L-Alanine + Acceptor (R03599, EC 4.4.1.16). Catalysed by cysteine desulfurase / selenocysteine lyase: CPHO_05905.
- Hydrogen selenide => Selenophosphoric acid. ATP + Hydrogen selenide + H2O <=> AMP + Selenophosphoric acid + Orthophosphate (R03595, EC 2.7.9.3). Catalysed by selenide, water dikinase: CPHO_07965.
- L-Seryl-tRNA(Sec) + Selenophosphoric acid => L-Selenocysteinyl-tRNA(Sec). L-Seryl-tRNA(Sec) + Selenophosphoric acid <=> L-Selenocysteinyl-tRNA(Sec) + Orthophosphate (R08219, EC 2.9.1.1). Catalysed by L-seryl-tRNA(Ser) seleniumtransferase: CPHO_07955.
- L-Selenocystathionine => Selenohomocysteine. L-Selenocystathionine + H2O <=> Selenohomocysteine + Ammonia + Pyruvate (R04941, EC 4.4.1.13). Catalysed by cysteine-S-conjugate beta-lyase: CPHO_03440.
- Selenohomocysteine => L-Selenomethionine. Selenohomocysteine + 5-Methyltetrahydropteroyltri-L-glutamate <=> L-Selenomethionine + Tetrahydropteroyltri-L-glutamate (R09365, EC 2.1.1.14). Catalysed by 5-methyltetrahydropteroyltriglutamate--homocysteine methyltransferase: CPHO_00110.
- L-Selenomethionine => Selenomethionyl-tRNA(Met). ATP + L-Selenomethionine + tRNA(Met) <=> AMP + Diphosphate + Selenomethionyl-tRNA(Met) (R04773, EC 6.1.1.10). Catalysed by methionyl-tRNA synthetase: CPHO_08705.
- Selenite => Hydrogen selenide. Hydrogen selenide + 3 NADP+ + 3 H2O <=> Selenite + 3 NADPH + 5 H+ (R03596, EC 1.8.1.9). Catalysed by thioredoxin reductase (NADPH): CPHO_12365.
- Methylselenic acid => Methaneselenol. 2 NADPH + 2 H+ + Methylselenic acid <=> 2 NADP+ + 2 H2O + Methaneselenol (R09372, EC 1.8.1.9). Catalysed by thioredoxin reductase (NADPH): CPHO_12365.

The pathway described above: Selenocompound metabolism - Corynebacterium phocae
KEGG pathway cpho00450
Class: Metabolism > Metabolism of other amino acids
